Inositol phosphate metabolism in Staphylococcus pseudintermedius ED99
Subsystem of AGORA2 Staphylococcus pseudintermedius ED99, a genome-scale metabolic model of Staphylococcus pseudintermedius ED99, version 2.01. It holds 6 reactions and 4 genes.

1. ATP:1D-Myo-Inositol-1, 3, 4, 6-Tetrakisphosphate 5-Phosphotransferase, EC 2.7.1.140
   ATP + myo-inositol 1,3,4,6-tetrakisphosphate(8-) => ADP + H+ + myo-inositol 1,3,4,5,6-pentakisphosphate(10-)  (cytosol)
   Genes: P3U61_RS00495
   Rhea 12720; KEGG R03478

2. myo-Inositol-hexakisphosphate 6-phosphohydrolase
   H2O + myo-inositol hexakisphosphate(12-) <=> myo-inositol 1,3,4,5,6-pentakisphosphate(10-) + phosphate  (cytosol)
   Genes: SPSE_RS05010

3. Myo-Inositol 1-Phosphatase, EC 3.1.3.25
   H2O + 1D-myo-inositol 1-phosphate(2-) => myo-inositol + phosphate  (cytosol)
   Genes: SPSE_RS07950
   Rhea 27673; KEGG R01185; MetaNetX MNXR101570

4. Myo-Inositol 3-Phosphatase, EC 3.1.3.25
   H2O + 1D-myo-inositol 3-phosphate(2-) => myo-inositol + phosphate  (cytosol)
   Genes: SPSE_RS07950
   Rhea 30742; KEGG R01187; MetaNetX MNXR101574

5. Myo-Inositol 4-Phosphatase, EC 3.1.3.25
   H2O + 1D-myo-inositol 4-phosphate(2-) => myo-inositol + phosphate  (cytosol)
   Genes: SPSE_RS07950
   Rhea 30738; KEGG R01186; MetaNetX MNXR101579

6. ATP:1-phosphatidyl-1D-myo-inositol-4-phosphate 5-phosphotransferase
   ATP + 1-phosphatidyl-1D-myo-inositol 4-phosphate(3-) <=> ADP + H+ + phosphatidylinositol 4,5-bisphosphate  (cytosol)
   Genes: P3U61_RS06135

Genes: P3U61_RS00495, SPSE_RS07950, SPSE_RS05010, P3U61_RS06135